Organism: Atlantisia rogersi. Proteins placed by automatic annotation (unreviewed entries).

Sub-pathway: (R)-lactate from methylglyoxal
Step 1 of 2: lactoylglutathione lyase (EC 4.4.1.5). Genes: Glo1 (ATLROG_R05227, A0A7L3WDH5)
  (R)-S-lactoylglutathione = methylglyoxal + glutathione [RHEA:19069]

Pathway: methylglyoxal degradation (secondary metabolite metabolism) in Atlantisia rogersi.
